Organism: Thiocystis violascens DSM 198. Proteins placed by automatic annotation (unreviewed entries).

Member: UDP-N-acetylmuramate L-alanyl-gamma-D-glutamyl-meso-2,6-diaminoheptanedioate ligase (EC 6.3.2.45). Genes: mpl (Thivi_3616, I3YEQ2)
  UDP-N-acetyl-alpha-D-muramate + L-alanyl-gamma-D-glutamyl-meso-2,6-diaminopimelate + ATP = UDP-N-acetyl-alpha-D-muramoyl-L-alanyl-gamma-D-glutamyl-meso-2,6-diaminopimelate + ADP + phosphate + H(+) [RHEA:29563]
Other members. Genes: nagZ (Thivi_3161, I3YDH0)

Pathway: peptidoglycan recycling (cell wall biogenesis) in Thiocystis violascens DSM 198.
